1,2-propanediol degradation in Mixta tenebrionis

Class: Polyol metabolism. Proteins placed by automatic annotation (unreviewed entries).

Member: phosphate propanoyltransferase (EC 2.3.1.222). Genes: FKM52_14695 (A0A506V6F7)
  propanoyl-CoA + phosphate = propanoyl phosphate + CoA [RHEA:28046]
